A KEGG organism pathway
Organism: Mesomycoplasma molare (Prokaryotes > Bacteria > Mycoplasmatota > Mesomycoplasma)
Projected from a reference pathway through KEGG orthologs, so not all of it need apply to this organism.
Only part of this genome's gene assignments is listed here.

## Reactions
  Pyruvate + Thiamin diphosphate => 2-(alpha-Hydroxyethyl)thiamine diphosphate. Pyruvate + Thiamin diphosphate <=> 2-(alpha-Hydroxyethyl)thiamine diphosphate + CO2 (R00014, EC 1.2.4.1). Catalysed by pyruvate dehydrogenase E1 component subunit alpha: pdhA (NX772_00900).
  2-(alpha-Hydroxyethyl)thiamine diphosphate + Enzyme N6-(lipoyl)lysine <=> [Dihydrolipoyllysine-residue acetyltransferase] S-acetyldihydrolipoyllysine + Thiamin diphosphate (R03270, EC 1.2.4.1). Catalysed by pyruvate dehydrogenase E1 component subunit alpha: pdhA.
  [Dihydrolipoyllysine-residue acetyltransferase] S-acetyldihydrolipoyllysine => Acetyl-CoA + Enzyme N6-(dihydrolipoyl)lysine. Acetyl-CoA + Enzyme N6-(dihydrolipoyl)lysine <=> CoA + [Dihydrolipoyllysine-residue acetyltransferase] S-acetyldihydrolipoyllysine (R02569, EC 2.3.1.12). Catalysed by pyruvate dehydrogenase E2 component (dihydrolipoyllysine-residue acetyltransferase): NX772_00910.
  Enzyme N6-(dihydrolipoyl)lysine <=> Enzyme N6-(lipoyl)lysine. Enzyme N6-(dihydrolipoyl)lysine + NAD+ <=> Enzyme N6-(lipoyl)lysine + NADH + H+ (R07618, EC 1.8.1.4). Catalysed by dihydrolipoyl dehydrogenase: lpdA (NX772_00915).
  Dihydrolipoylprotein <=> Lipoylprotein. Dihydrolipoylprotein + NAD+ <=> Lipoylprotein + NADH + H+ (R03815, EC 1.8.1.4). Catalysed by dihydrolipoyl dehydrogenase: lpdA.

This pathway is Lipoic acid metabolism - Mesomycoplasma molare.
KEGG pathway mmol00785
Class: Metabolism > Metabolism of cofactors and vitamins
